AGORA2 Bradyrhizobium japonicum WSM2793: Pyruvate metabolism
Organism: Bradyrhizobium japonicum WSM2793
16 reactions and 32 genes.

reaction | equation | compartment | EC | gene rule | PMID
aldehyde dehydrogenase (aminoacetaldehyde, nad[c]) | Aminoacetaldehyde + H2O + NAD+ ⇌ Glycine + 2 H+ + NADH | cytosol | 1.2.1.3 | A3AS_RS0112570 or A3AS_RS0131045 or A3AS_RS0133175 or A3AS_RS0138715 or A3AS_RS0124960 or A3AS_RS0131665 | -
Acetyl-CoA:carbon-dioxide ligase (ADP-forming) | Acetyl-CoA + Carboxybiotin-carboxyl-carrier protein → Holocarboxylase (biotin covalent bound to Lys residue of apoC) + Malonyl-CoA | cytosol | 6.4.1.2 | A3AS_RS0142140 and A3AS_RS0126535 | -
acetoin dehydrogenase | (R)-Acetoin + NAD+ → Diacetyl + H+ + NADH | cytosol | 1.1.1.5 | A3AS_RS0117475 | -
2-Oxogluterate synthase | CO2 + NADH + Succinyl-CoA → 2-Oxoglutarate + CoA + NAD+ | cytosol | 1.2.4.2, 1.8.1.4, 2.3.1.61 | A3AS_RS0117490 or A3AS_RS0117470 or A3AS_RS0117485 | -
alcohol dehydrogenase (glycerol) | D-Glyceraldehyde + H+ + NADH ⇌ Glycerol + NAD+ | cytosol | 1.1.1.1 | A3AS_RS0130970 or A3AS_RS0138515 or A3AS_RS0129930 or A3AS_RS0102845 or A3AS_RS0105125 or A3AS_RS0110530 | -
L-Lactate dehydrogenase, irreversible | 2 Ferricytochrome c + L-lactate → 2 Ferrocytochrome C + 2 H+ + Pyruvate | cytosol | - | A3AS_RS0114445 or A3AS_RS0124820 | -
pyruvate oxidase | H2O + Pyruvate + Ubiquinone-8 → Acetate + CO2 + Ubiquinol-8 | cytosol | 1.2.2.2 | A3AS_RS0108985 | -
acetate kinase | Acetate + ATP ⇌ Acetyl phosphate + ADP | cytosol | 2.7.2.1 | A3AS_RS0141645 or A3AS_RS0125830 | -
acylphosphatase (2) | Acetyl phosphate + H2O → Acetate + H+ + phosphate | cytosol | 3.6.1.7 | A3AS_RS0126920 | -
phosphotransacetylase | Acetyl-CoA + phosphate ⇌ Acetyl phosphate + CoA | cytosol | 2.3.1.8 | A3AS_RS0125825 | -
pyruvate oxidase | H+ + O2 + phosphate + Pyruvate → Acetyl phosphate + CO2 + Hydrogen peroxide | cytosol | 1.2.3.3 | A3AS_RS0132840 | -
L-Lactate dehydrogenase (ubiquinone) | L-lactate + Ubiquinone-8 → Pyruvate + Ubiquinol-8 | cytosol | 1.1.2.3 | A3AS_RS0114445 or A3AS_RS0124820 | -
L-Lactate dehydrogenase (menaquinone) | L-lactate + Menaquinone 8 → Menaquinol 8 + Pyruvate | cytosol | 1.1.2.3 | A3AS_RS0124820 or A3AS_RS0114445 | -
phosphoenolpyruvate carboxylase, reversible | H+ + Oxaloacetate + phosphate ⇌ CO2 + H2O + Phosphoenolpyruvate | cytosol | 4.1.1.31 | A3AS_RS0100560 | -
Hydroxyacylglutathione Hydrolase | H2O + (R)-S-lactoylglutathionate(1-) → Reduced glutathione + H+ + D-lactate | cytosol | 3.1.2.6 | A3AS_RS0108455 or A3AS_RS0126330 | -
Lactoylglutathione Lyase | Reduced glutathione + methylglyoxal → (R)-S-lactoylglutathionate(1-) | cytosol | 4.4.1.5 | A3AS_RS0140380 or A3AS_RS0133990 or A3AS_RS0127480 | -

Genes: A3AS_RS0112570, A3AS_RS0131045, A3AS_RS0133175, A3AS_RS0138715, A3AS_RS0124960, A3AS_RS0131665, A3AS_RS0142140, A3AS_RS0126535, A3AS_RS0141645, A3AS_RS0125830, A3AS_RS0117475, A3AS_RS0126920, A3AS_RS0117490, A3AS_RS0117470, A3AS_RS0117485, A3AS_RS0130970, A3AS_RS0138515, A3AS_RS0129930, A3AS_RS0102845, A3AS_RS0105125, A3AS_RS0110530, A3AS_RS0108455, A3AS_RS0126330, A3AS_RS0140380, A3AS_RS0133990, A3AS_RS0127480, A3AS_RS0114445, A3AS_RS0124820, A3AS_RS0108985, A3AS_RS0100560, A3AS_RS0125825, A3AS_RS0132840